5-phospho-alpha-D-ribose 1-diphosphate biosynthesis in Alteraurantiacibacter aquimixticola

Class: Metabolic intermediate biosynthesis. Proteins placed by automatic annotation (unreviewed entries).

Sub-pathway: 5-phospho-alpha-D-ribose 1-diphosphate from D-ribose 5-phosphate (route I)
Step 1 of 1: ribose-phosphate diphosphokinase (EC 2.7.6.1). Genes: prs (E5222_16230, A0A4T3EYT5)
  D-ribose 5-phosphate + ATP = 5-phospho-alpha-D-ribose 1-diphosphate + AMP + H(+) [RHEA:15609]
